Organism: Aspergillus uvarum CBS 121591. Proteins placed by automatic annotation (unreviewed entries).

Sub-pathway: (S)-allantoin from urate
Step 1 of 3: factor independent urate hydroxylase (EC 1.7.3.3). Genes: BO82DRAFT_357799 (A0A319CGW6)
  urate + O2 + H2O = 5-hydroxyisourate + H2O2 [RHEA:21368]

Pathway: urate degradation (purine metabolism) in Aspergillus uvarum CBS 121591.
